Protein biosynthesis > translation initiation > mRNA loading > eIF4F mRNA unwinding complex > component eIF4G
Utricularia gibba, MapMan bin assignment (PLAZA 5.0)

Identifier: 17.4.2.3.2
Parent bin: Protein biosynthesis > translation initiation > mRNA loading > eIF4F mRNA unwinding complex

Genes assigned to this bin (2):
- unitig_578.g16708
- unitig_22.g6701
